Glycosylphosphatidylinositol-anchor biosynthesis in Lophiotrema nucula

Class: Glycolipid biosynthesis. Proteins placed by automatic annotation (unreviewed entries).

Other members. Genes: BDV96DRAFT_617354 (A0A6A5YGX1), BDV96DRAFT_507318 (A0A6A5YKP7), BDV96DRAFT_504831 (A0A6A5YPZ5), BDV96DRAFT_501356 (A0A6A5YT94), BDV96DRAFT_584460 (A0A6A5YUE9), BDV96DRAFT_192328 (A0A6A5YUL7), BDV96DRAFT_501082 (A0A6A5YV79), BDV96DRAFT_582394 (A0A6A5YXN0), BDV96DRAFT_496731 (A0A6A5Z2E3), BDV96DRAFT_126754 (A0A6A5Z3A7), BDV96DRAFT_493780 (A0A6A5Z6K2), BDV96DRAFT_645406 (A0A6A5Z9U5), BDV96DRAFT_491630 (A0A6A5Z9W5), BDV96DRAFT_489522 (A0A6A5ZER0), BDV96DRAFT_486448 (A0A6A5ZI73), BDV96DRAFT_485670 (A0A6A5ZJT8), BDV96DRAFT_487197 (A0A6A5ZKV1)
